A KEGG organism pathway
Organism: Sorex fumeus (smoky shrew) (Eukaryotes > Animals > Mammals > Eulipotyphla)
Derived from the reference map by orthology, which does not show that the pathway is active here.

[Reaction sequence 1]
(1) Acetyl-[acyl-carrier protein] + Malonyl-[acyl-carrier protein] => Acetoacetyl-[acp]. Acetyl-[acyl-carrier protein] + Malonyl-[acyl-carrier protein] <=> Acetoacetyl-[acp] + CO2 + Acyl-carrier protein (R04355, EC 2.3.1.179, 2.3.1.85). Catalysed by fatty acid synthase, animal type: FASN (130024902); 3-oxoacyl-[acyl-carrier-protein] synthase II: OXSM (130037529).
(2) Acetoacetyl-[acp] <=> (3R)-3-Hydroxybutanoyl-[acyl-carrier protein]. (3R)-3-Hydroxybutanoyl-[acyl-carrier protein] + NADP+ <=> Acetoacetyl-[acp] + NADPH + H+ (R04533, EC 2.3.1.85, 1.1.1.-). Catalysed by fatty acid synthase, animal type: FASN; carbonyl reductase 4 / 3-oxoacyl-[acyl-carrier protein] reductase beta subunit: CBR4 (130023629).
(3) (3R)-3-Hydroxybutanoyl-[acyl-carrier protein] <=> But-2-enoyl-[acyl-carrier protein]. (3R)-3-Hydroxybutanoyl-[acyl-carrier protein] <=> But-2-enoyl-[acyl-carrier protein] + H2O (R04428, EC 2.3.1.85, 4.2.1.-). Catalysed by fatty acid synthase, animal type: FASN; 3-hydroxyacyl-thioester dehydratase, animal type: HTD2 (130037577).
(4) But-2-enoyl-[acyl-carrier protein] <=> Butyryl-[acp]. Butyryl-[acp] + NADP+ <=> But-2-enoyl-[acyl-carrier protein] + NADPH + H+ (R04430, EC 2.3.1.85, 1.3.1.-). Catalysed by fatty acid synthase, animal type: FASN; mitochondrial enoyl-[acyl-carrier protein] reductase / trans-2-enoyl-CoA reductase: MECR (130031951).
(5) Butyryl-[acp] + Malonyl-[acyl-carrier protein] => 3-Oxohexanoyl-[acp]. Butyryl-[acp] + Malonyl-[acyl-carrier protein] <=> 3-Oxohexanoyl-[acp] + CO2 + Acyl-carrier protein (R04952, EC 2.3.1.179, 2.3.1.85). Catalysed by fatty acid synthase, animal type: FASN; 3-oxoacyl-[acyl-carrier-protein] synthase II: OXSM.
(6) 3-Oxohexanoyl-[acp] <=> (3R)-3-Hydroxyhexanoyl-[acyl-carrier protein]. (3R)-3-Hydroxyhexanoyl-[acyl-carrier protein] + NADP+ <=> 3-Oxohexanoyl-[acp] + NADPH + H+ (R04953, EC 2.3.1.85, 1.1.1.-). Catalysed by fatty acid synthase, animal type: FASN; carbonyl reductase 4 / 3-oxoacyl-[acyl-carrier protein] reductase beta subunit: CBR4.
(7) (3R)-3-Hydroxyhexanoyl-[acyl-carrier protein] <=> trans-Hex-2-enoyl-[acp]. (3R)-3-Hydroxyhexanoyl-[acyl-carrier protein] <=> trans-Hex-2-enoyl-[acp] + H2O (R04954, EC 2.3.1.85, 4.2.1.-). Catalysed by fatty acid synthase, animal type: FASN; 3-hydroxyacyl-thioester dehydratase, animal type: HTD2.
(8) trans-Hex-2-enoyl-[acp] <=> Hexanoyl-[acp]. Hexanoyl-[acp] + NADP+ <=> trans-Hex-2-enoyl-[acp] + NADPH + H+ (R04956, EC 2.3.1.85, 1.3.1.-). Catalysed by fatty acid synthase, animal type: FASN; mitochondrial enoyl-[acyl-carrier protein] reductase / trans-2-enoyl-CoA reductase: MECR.
(9) Hexanoyl-[acp] + Malonyl-[acyl-carrier protein] => 3-Oxooctanoyl-[acp]. Hexanoyl-[acp] + Malonyl-[acyl-carrier protein] <=> 3-Oxooctanoyl-[acp] + CO2 + Acyl-carrier protein (R04957, EC 2.3.1.179, 2.3.1.85). Catalysed by fatty acid synthase, animal type: FASN; 3-oxoacyl-[acyl-carrier-protein] synthase II: OXSM.
(10) 3-Oxooctanoyl-[acp] <=> (3R)-3-Hydroxyoctanoyl-[acyl-carrier protein]. (3R)-3-Hydroxyoctanoyl-[acyl-carrier protein] + NADP+ <=> 3-Oxooctanoyl-[acp] + NADPH + H+ (R04536, EC 2.3.1.85, 1.1.1.-). Catalysed by fatty acid synthase, animal type: FASN; carbonyl reductase 4 / 3-oxoacyl-[acyl-carrier protein] reductase beta subunit: CBR4.
(11) (3R)-3-Hydroxyoctanoyl-[acyl-carrier protein] <=> trans-Oct-2-enoyl-[acp]. (3R)-3-Hydroxyoctanoyl-[acyl-carrier protein] <=> trans-Oct-2-enoyl-[acp] + H2O (R04537, EC 2.3.1.85, 4.2.1.-). Catalysed by fatty acid synthase, animal type: FASN; 3-hydroxyacyl-thioester dehydratase, animal type: HTD2.
(12) trans-Oct-2-enoyl-[acp] <=> Octanoyl-[acp]. Octanoyl-[acp] + NADP+ <=> trans-Oct-2-enoyl-[acp] + NADPH + H+ (R04959, EC 2.3.1.85, 1.3.1.-). Catalysed by fatty acid synthase, animal type: FASN; mitochondrial enoyl-[acyl-carrier protein] reductase / trans-2-enoyl-CoA reductase: MECR.
(13) Octanoyl-[acp] + Malonyl-[acyl-carrier protein] => 3-Oxodecanoyl-[acp]. Octanoyl-[acp] + Malonyl-[acyl-carrier protein] <=> 3-Oxodecanoyl-[acp] + CO2 + Acyl-carrier protein (R04960, EC 2.3.1.179, 2.3.1.85). Catalysed by fatty acid synthase, animal type: FASN; 3-oxoacyl-[acyl-carrier-protein] synthase II: OXSM.
(14) 3-Oxodecanoyl-[acp] <=> (3R)-3-Hydroxydecanoyl-[acyl-carrier protein]. (3R)-3-Hydroxydecanoyl-[acyl-carrier protein] + NADP+ <=> 3-Oxodecanoyl-[acp] + NADPH (R04534, EC 2.3.1.85, 1.1.1.-). Catalysed by fatty acid synthase, animal type: FASN; carbonyl reductase 4 / 3-oxoacyl-[acyl-carrier protein] reductase beta subunit: CBR4.
(15) (3R)-3-Hydroxydecanoyl-[acyl-carrier protein] <=> trans-Dec-2-enoyl-[acp]. (3R)-3-Hydroxydecanoyl-[acyl-carrier protein] <=> trans-Dec-2-enoyl-[acp] + H2O (R04535, EC 2.3.1.85, 4.2.1.-). Catalysed by fatty acid synthase, animal type: FASN; 3-hydroxyacyl-thioester dehydratase, animal type: HTD2.
(16) trans-Dec-2-enoyl-[acp] <=> Decanoyl-[acp]. Decanoyl-[acp] + NADP+ <=> trans-Dec-2-enoyl-[acp] + NADPH + H+ (R04962, EC 2.3.1.85, 1.3.1.-). Catalysed by fatty acid synthase, animal type: FASN; mitochondrial enoyl-[acyl-carrier protein] reductase / trans-2-enoyl-CoA reductase: MECR.
(17) Decanoyl-[acp] + Malonyl-[acyl-carrier protein] => 3-Oxododecanoyl-[acp]. Decanoyl-[acp] + Malonyl-[acyl-carrier protein] <=> 3-Oxododecanoyl-[acp] + CO2 + Acyl-carrier protein (R04963, EC 2.3.1.179, 2.3.1.85). Catalysed by fatty acid synthase, animal type: FASN; 3-oxoacyl-[acyl-carrier-protein] synthase II: OXSM.
(18) 3-Oxododecanoyl-[acp] <=> (3R)-3-Hydroxydodecanoyl-[acyl-carrier protein]. (3R)-3-Hydroxydodecanoyl-[acyl-carrier protein] + NADP+ <=> 3-Oxododecanoyl-[acp] + NADPH + H+ (R04964, EC 2.3.1.85, 1.1.1.-). Catalysed by fatty acid synthase, animal type: FASN; carbonyl reductase 4 / 3-oxoacyl-[acyl-carrier protein] reductase beta subunit: CBR4.
(19) (3R)-3-Hydroxydodecanoyl-[acyl-carrier protein] <=> trans-Dodec-2-enoyl-[acp]. (3R)-3-Hydroxydodecanoyl-[acyl-carrier protein] <=> trans-Dodec-2-enoyl-[acp] + H2O (R04965, EC 2.3.1.85, 4.2.1.-). Catalysed by fatty acid synthase, animal type: FASN; 3-hydroxyacyl-thioester dehydratase, animal type: HTD2.
(20) trans-Dodec-2-enoyl-[acp] <=> Dodecanoyl-[acyl-carrier protein]. Dodecanoyl-[acyl-carrier protein] + NADP+ <=> trans-Dodec-2-enoyl-[acp] + NADPH + H+ (R04725, EC 2.3.1.85, 1.3.1.-). Catalysed by fatty acid synthase, animal type: FASN; mitochondrial enoyl-[acyl-carrier protein] reductase / trans-2-enoyl-CoA reductase: MECR.
(21) Dodecanoyl-[acyl-carrier protein] + Malonyl-[acyl-carrier protein] => 3-Oxotetradecanoyl-[acp]. Dodecanoyl-[acyl-carrier protein] + Malonyl-[acyl-carrier protein] <=> 3-Oxotetradecanoyl-[acp] + CO2 + Acyl-carrier protein (R04726, EC 2.3.1.179, 2.3.1.85). Catalysed by fatty acid synthase, animal type: FASN; 3-oxoacyl-[acyl-carrier-protein] synthase II: OXSM.
(22) 3-Oxotetradecanoyl-[acp] <=> (3R)-3-Hydroxytetradecanoyl-[acyl-carrier protein]. (3R)-3-Hydroxytetradecanoyl-[acyl-carrier protein] + NADP+ <=> 3-Oxotetradecanoyl-[acp] + NADPH + H+ (R04566, EC 2.3.1.85, 1.1.1.-). Catalysed by fatty acid synthase, animal type: FASN; carbonyl reductase 4 / 3-oxoacyl-[acyl-carrier protein] reductase beta subunit: CBR4.
(23) (3R)-3-Hydroxytetradecanoyl-[acyl-carrier protein] <=> trans-Tetradec-2-enoyl-[acp]. (3R)-3-Hydroxytetradecanoyl-[acyl-carrier protein] <=> trans-Tetradec-2-enoyl-[acp] + H2O (R04568, EC 2.3.1.85, 4.2.1.-). Catalysed by fatty acid synthase, animal type: FASN; 3-hydroxyacyl-thioester dehydratase, animal type: HTD2.
(24) trans-Tetradec-2-enoyl-[acp] <=> Tetradecanoyl-[acp]. Tetradecanoyl-[acp] + NADP+ <=> trans-Tetradec-2-enoyl-[acp] + NADPH + H+ (R04967, EC 2.3.1.85, 1.3.1.-). Catalysed by fatty acid synthase, animal type: FASN; mitochondrial enoyl-[acyl-carrier protein] reductase / trans-2-enoyl-CoA reductase: MECR.
(25) Tetradecanoyl-[acp] + Malonyl-[acyl-carrier protein] => 3-Oxohexadecanoyl-[acp]. Tetradecanoyl-[acp] + Malonyl-[acyl-carrier protein] <=> 3-Oxohexadecanoyl-[acp] + CO2 + Acyl-carrier protein (R04968, EC 2.3.1.179, 2.3.1.85). Catalysed by fatty acid synthase, animal type: FASN; 3-oxoacyl-[acyl-carrier-protein] synthase II: OXSM.
(26) 3-Oxohexadecanoyl-[acp] <=> (3R)-3-Hydroxypalmitoyl-[acyl-carrier protein]. (3R)-3-Hydroxypalmitoyl-[acyl-carrier protein] + NADP+ <=> 3-Oxohexadecanoyl-[acp] + NADPH + H+ (R04543, EC 2.3.1.85, 1.1.1.-). Catalysed by fatty acid synthase, animal type: FASN; carbonyl reductase 4 / 3-oxoacyl-[acyl-carrier protein] reductase beta subunit: CBR4.
(27) (3R)-3-Hydroxypalmitoyl-[acyl-carrier protein] <=> trans-Hexadec-2-enoyl-[acp]. (3R)-3-Hydroxypalmitoyl-[acyl-carrier protein] <=> trans-Hexadec-2-enoyl-[acp] + H2O (R04544, EC 2.3.1.85, 4.2.1.-). Catalysed by fatty acid synthase, animal type: FASN; 3-hydroxyacyl-thioester dehydratase, animal type: HTD2.
(28) trans-Hexadec-2-enoyl-[acp] <=> Hexadecanoyl-[acp]. Hexadecanoyl-[acp] + NADP+ <=> trans-Hexadec-2-enoyl-[acp] + NADPH + H+ (R04970, EC 2.3.1.85, 1.3.1.-). Catalysed by fatty acid synthase, animal type: FASN; mitochondrial enoyl-[acyl-carrier protein] reductase / trans-2-enoyl-CoA reductase: MECR.

[Reaction sequence 2]
(1) Acetyl-CoA <=> Malonyl-CoA. ATP + Acetyl-CoA + HCO3- <=> ADP + Orthophosphate + Malonyl-CoA (R00742, EC 6.4.1.2). Catalysed by acetyl-CoA carboxylase / biotin carboxylase 2: ACACB (130023924); acetyl-CoA carboxylase / biotin carboxylase 1: ACACA (130036129).
(2) Malonyl-CoA => Malonyl-[acyl-carrier protein]. Malonyl-CoA + Acyl-carrier protein <=> CoA + Malonyl-[acyl-carrier protein] (R01626, EC 2.3.1.39, 2.3.1.85). Catalysed by [acyl-carrier-protein] S-malonyltransferase: MCAT (130044863); fatty acid synthase, animal type: FASN.
(3) From the substrate of step 1: Acetyl-CoA => Acetyl-[acyl-carrier protein]. Acetyl-CoA + Acyl-carrier protein <=> CoA + Acetyl-[acyl-carrier protein] (R01624, EC 2.3.1.85). Catalysed by fatty acid synthase, animal type: FASN.
(4) Acetyl-[acyl-carrier protein] + Malonyl-[acyl-carrier protein] => Acetoacetyl-[acp]. Reaction R04355 (FASN, OXSM), as in step 1 of reaction sequence 1.

[Further reactions]
  Hexadecanoic acid => Palmitoyl-CoA. ATP + Hexadecanoic acid + CoA <=> AMP + Palmitoyl-CoA + Diphosphate (R01280, EC 6.2.1.3). Catalysed by long-chain-fatty-acid---CoA ligase: ACSL3 (130020923), ACSL1 (130023452), ACSL5 (130029519), ACSL6 (130032717), ACSL4 (130034093); long-chain-fatty-acid---CoA ligase: ACSBG1 (130023487).
  Acyl-[acyl-carrier protein] + Malonyl-[acyl-carrier protein] => 3-Oxoacyl-[acyl-carrier protein]. Acyl-[acyl-carrier protein] + Malonyl-[acyl-carrier protein] <=> 3-Oxoacyl-[acyl-carrier protein] + CO2 + Acyl-carrier protein (R02768, EC 2.3.1.179). Catalysed by 3-oxoacyl-[acyl-carrier-protein] synthase II: OXSM.
  3-Oxoacyl-[acyl-carrier protein] <=> (3R)-3-Hydroxyacyl-[acyl-carrier protein]. (3R)-3-Hydroxyacyl-[acyl-carrier protein] + NADP+ <=> 3-Oxoacyl-[acyl-carrier protein] + NADPH + H+ (R02767, EC 1.1.1.-). Catalysed by carbonyl reductase 4 / 3-oxoacyl-[acyl-carrier protein] reductase beta subunit: CBR4.
  (3R)-3-Hydroxyacyl-[acyl-carrier protein] <=> trans-2,3-Dehydroacyl-[acyl-carrier protein]. (3R)-3-Hydroxyacyl-[acyl-carrier protein] <=> trans-2,3-Dehydroacyl-[acyl-carrier protein] + H2O (R10208, EC 4.2.1.-). Catalysed by 3-hydroxyacyl-thioester dehydratase, animal type: HTD2.
  trans-2,3-Dehydroacyl-[acyl-carrier protein] <=> Acyl-[acyl-carrier protein]. Acyl-[acyl-carrier protein] + NADP+ <=> trans-2,3-Dehydroacyl-[acyl-carrier protein] + NADPH + H+ (R01404, EC 1.3.1.-). Catalysed by fatty acid synthase, animal type: FASN; mitochondrial enoyl-[acyl-carrier protein] reductase / trans-2-enoyl-CoA reductase: MECR.
  Hexadecanoyl-[acp] + Malonyl-[acyl-carrier protein] => 3-Oxostearoyl-[acp]. Hexadecanoyl-[acp] + Malonyl-[acyl-carrier protein] <=> 3-Oxostearoyl-[acp] + Acyl-carrier protein + CO2 (R07762, EC 2.3.1.179). Catalysed by 3-oxoacyl-[acyl-carrier-protein] synthase II: OXSM.
  Octanoyl-[acp] => Octanoic acid. Octanoyl-[acp] + H2O <=> Acyl-carrier protein + Octanoic acid (R08157, EC 3.1.2.21). Catalysed by medium-chain acyl-[acyl-carrier-protein] hydrolase: OLAH (130023988).
  Decanoyl-[acp] => Decanoic acid. Decanoyl-[acp] + H2O <=> Acyl-carrier protein + Decanoic acid (R08158, EC 3.1.2.21). Catalysed by medium-chain acyl-[acyl-carrier-protein] hydrolase: OLAH.
  Dodecanoyl-[acyl-carrier protein] => Dodecanoic acid. Dodecanoyl-[acyl-carrier protein] + H2O <=> Acyl-carrier protein + Dodecanoic acid (R04014, EC 3.1.2.21). Catalysed by medium-chain acyl-[acyl-carrier-protein] hydrolase: OLAH.
  Tetradecanoyl-[acp] => Tetradecanoic acid. Tetradecanoyl-[acp] + H2O <=> Acyl-carrier protein + Tetradecanoic acid (R08159, EC 3.1.2.14). Catalysed by fatty acid synthase, animal type: FASN.
  Hexadecanoyl-[acp] => Hexadecanoic acid. Hexadecanoyl-[acp] + H2O <=> Acyl-carrier protein + Hexadecanoic acid (R01706, EC 2.3.1.85). Catalysed by fatty acid synthase, animal type: FASN.
  Malonyl-CoA + Acetyl-CoA => Long-chain fatty acid. Acetyl-CoA + n Malonyl-CoA + 2n NADPH + 2n H+ <=> Long-chain fatty acid + n CO2 + 2n NADP+ + (n+1) CoA + n H2O (R05188, EC 2.3.1.85). Catalysed by fatty acid synthase, animal type: FASN.
  Long-chain fatty acid => Long-chain acyl-CoA. ATP + Long-chain fatty acid + CoA <=> AMP + Diphosphate + Long-chain acyl-CoA (R00390, EC 6.2.1.3). Catalysed by long-chain-fatty-acid---CoA ligase: ACSL3, ACSL1, ACSL5, ACSL6, ACSL4; long-chain-fatty-acid---CoA ligase: ACSBG1.
  Malonate => Malonyl-CoA. ATP + Malonate + CoA <=> AMP + Diphosphate + Malonyl-CoA (R12300, EC 6.2.1.76, 6.2.1.-). Catalysed by malonyl-CoA/methylmalonyl-CoA synthetase: ACSF3 (130043335).
  Long-chain acyl-[acyl-carrier protein] => Long-chain fatty acid. Long-chain acyl-[acyl-carrier protein] + H2O <=> Acyl-carrier protein + Long-chain fatty acid (R12329, EC 3.1.2.21). Catalysed by medium-chain acyl-[acyl-carrier-protein] hydrolase: OLAH.

[Other genes on the map]
  HSD17B8 (130040391): (RefSeq) (3R)-3-hydroxyacyl-CoA dehydrogenase [K13370; EC 1.1.1.62, 1.1.1.239]

Name of this pathway: Fatty acid biosynthesis - Sorex fumeus (smoky shrew)
KEGG pathway sfum00061
Class: Metabolism > Lipid metabolism

[Modules complete in this genome]
  beta-Oxidation, acyl-CoA synthesis (M00086)
  Fatty acid biosynthesis, initiation (M00082)
  Fatty acid biosynthesis, elongation (M00083)
  Fatty acid biosynthesis in mitochondria, animals (M00873)
